# Cell cycle organisation > cell cycle control > cyclin-dependent regulation > cyclin activities > cyclin (CYCB)

Organism: Asparagus officinalis
Source: MapMan bin assignment (PLAZA 5.0)

Genes assigned to this bin (6):
evm.TU.AsparagusV1_02.1943.V1.1, evm.TU.AsparagusV1_04.1377.V1.1, evm.TU.AsparagusV1_10.216.V1.1, evm.TU.AsparagusV1_Unassigned.337.V1.1, evm.TU.AsparagusV1_03.1083.V1.1, evm.TU.AsparagusV1_02.1946.V1.1

Identifier: 13.1.1.1.2
Parent bin: Cell cycle organisation > cell cycle control > cyclin-dependent regulation > cyclin activities
